Organism: Selaginella moellendorffii
Source: MapMan bin assignment (PLAZA 5.0)

Genes assigned to this bin (1):
- SMO364G0653

MapMan bin: RNA biosynthesis > RNA polymerase II-dependent transcription > transcription co-activation > MEDIATOR complex > head module > component MED30
Identifier: 15.3.4.4.1.10
Parent bin: RNA biosynthesis > RNA polymerase II-dependent transcription > transcription co-activation > MEDIATOR complex > head module
